Hyaluronan biosynthesis in Balaenoptera musculus

Class: Glycan biosynthesis. Proteins placed by automatic annotation (unreviewed entries).

Member: hyaluronan synthase (EC 2.4.1.212). Genes: LOC118883585 (A0A8B8VNK3), HAS2 (A0A8B8VPN0)
  [hyaluronan](n) + UDP-N-acetyl-alpha-D-glucosamine = N-acetyl-beta-D-glucosaminyl-(1->4)-[hyaluronan](n) + UDP + H(+) [RHEA:20465]
  N-acetyl-beta-D-glucosaminyl-(1->4)-[hyaluronan](n) + UDP-alpha-D-glucuronate = [hyaluronan](n+1) + UDP + H(+) [RHEA:12528]
